Pathway: Other glycan degradation - Python bivittatus (Burmese python)
KEGG pathway pbi00511
Organism: Python bivittatus (Burmese python) (Eukaryotes > Animals > Reptiles > Squamata)
Projected from a reference pathway through KEGG orthologs, so not all of it need apply to this organism.
Class: Metabolism > Glycan biosynthesis and metabolism

Genes:
* NEU1 (103061533): sialidase-1 [K01186; EC 3.2.1.18]
* MAN2C1 (103055862): alpha-mannosidase 2C1 isoform X1 [K01191; EC 3.2.1.24]
* MANBA (103051344): beta-mannosidase isoform X1 [K01192; EC 3.2.1.25]
* 103048175: glucosylceramidase-like [K01201; EC 3.2.1.45]
* 103048710: glucosylceramidase-like [K01201; EC 3.2.1.45]
* 103068266: glucosylceramidase-like [K01201; EC 3.2.1.45]
* FUCA2 (103054231): plasma alpha-L-fucosidase [K01206; EC 3.2.1.51]
* FUCA1 (103067855): tissue alpha-L-fucosidase [K01206; EC 3.2.1.51]
* ENGASE (103052676): cytosolic endo-beta-N-acetylglucosaminidase [K01227; EC 3.2.1.96]
* AGA (103056632): N(4)-(beta-N-acetylglucosaminyl)-L-asparaginase isoform X1 [K01444; EC 3.5.1.26]
* GLB1 (103055747): beta-galactosidase [K12309; EC 3.2.1.23]
* MAN2B1 (103064652): lysosomal alpha-mannosidase isoform X1 [K12311; EC 3.2.1.24]
* 103054372: LOW QUALITY PROTEIN: sialidase-3-like [K12357; EC 3.2.1.18]
* 103054842: sialidase-3-like [K12357; EC 3.2.1.18]
* NEU4 (103062002): sialidase-4 isoform X1 [K12357; EC 3.2.1.18]
* 103065253: sialidase-3-like [K12357; EC 3.2.1.18]
* HEXB (103057900): beta-hexosaminidase subunit beta [K12373; EC 3.2.1.52]
* HEXA (103059919): beta-hexosaminidase subunit alpha [K12373; EC 3.2.1.52]
* HEXD (103061050): hexosaminidase D isoform X1 [K14459; EC 3.2.1.52]
* 103063121: hexosaminidase D-like [K14459; EC 3.2.1.52]
* GBA2 (103063694): non-lysosomal glucosylceramidase isoform X1 [K17108; EC 3.2.1.45]
